Clusters of the STRING functional association network
Organism: Nicotiana tabacum

Pollen receptor-like kinase 1-6/SFR4-like, and Transmembrane receptor protein tyrosine kinase activity: LOC107763733, LOC107764875, LOC107780935, LOC107786770, LOC107796011, LOC107797488, LOC107813856, LOC107820712
Mixed, incl. Pollen receptor-like kinase 1-6/SFR4-like, and Leucine Rich Repeat: LOC107763613, LOC107770540, LOC107779552, LOC107783953, LOC107825852
FKBP-type peptidyl-prolyl cis-trans isomerase domain: LOC107765998, LOC107773759, LOC107812907, LOC107817220, LOC107831339, LOC107831220
Pollen receptor-like kinase 1-6/SFR4-like, and Leucine rich repeat N-terminal domain: LOC107761255, LOC107769066, LOC107769608, LOC107799597, LOC107823474
Mostly uncharacterized, incl. Leucine-rich repeats, typical (most populated) subfamily, and Tissue homeostasis: LOC107761014, LOC107762635, LOC107765352, LOC107766484, LOC107768626, LOC107772099, LOC107778576, LOC107781253, LOC107784778, LOC107789160, LOC107789456, LOC107789617, LOC107793554, LOC107797986, LOC107798672, LOC107806292, LOC107812472, LOC107812725, LOC107817184, LOC107818112, LOC107819708, LOC107820573, LOC107821255
Mixed, incl. Tissue homeostasis, and Leucine-rich repeats, typical (most populated) subfamily: LOC107761014, LOC107766484, LOC107784778, LOC107789160, LOC107789456, LOC107789617, LOC107797986, LOC107798672, LOC107806292, LOC107812472, LOC107817184, LOC107818112, LOC107821255
Mixed, incl. Tissue homeostasis, and Leucine-rich repeats, typical (most populated) subfamily: LOC107766484, LOC107784778, LOC107789160, LOC107797986, LOC107798672, LOC107806292, LOC107818112
Mixed, incl. Pollen receptor-like kinase 1-6/SFR4-like, and Leucine rich repeat: LOC107761014, LOC107789456, LOC107789617, LOC107817184, LOC107821255
Mixed, incl. Leucine-rich repeats, typical (most populated) subfamily, and Leucine Rich repeat: LOC107762635, LOC107768626, LOC107772099, LOC107778576, LOC107781253, LOC107812725, LOC107819708, LOC107820573
Mixed, incl. Cellular response to absence of light, and Tissue homeostasis: LOC107772790, LOC107779314, LOC107792327, LOC107808978, LOC107809978, LOC107810701, LOC107821581
Mixed, incl. Longitudinal axis specification, and Malectin domain: LOC107779027, LOC107798081, LOC107806184, LOC107808619, LOC107808843, LOC107811428
Mixed, incl. Regulation of root meristem growth, and Pollen receptor-like kinase 1-6/SFR4-like: LOC107764161, LOC107766808, LOC107768978, LOC107777731, LOC107779573, LOC107792357, LOC107794548, LOC107798527, LOC107817104, LOC107817185, LOC107821487
Mixed, incl. Regulation of root meristem growth, and Pollen receptor-like kinase 1-6/SFR4-like: LOC107764161, LOC107768978, LOC107798527, LOC107817104, LOC107817185, LOC107821487
Mixed, incl. Malectin domain, and Leucine rich repeat 4: LOC107764431, LOC107765200, LOC107765264, LOC107767265, LOC107769566, LOC107774090, LOC107774387, LOC107779553, LOC107784392, LOC107785550, LOC107785829, LOC107786183, LOC107786582, LOC107788581, LOC107790163, LOC107790221, LOC107791336, LOC107794485, LOC107796945, LOC107800589, LOC107802339, LOC107805244, LOC107809596, LOC107812147, LOC107821115, LOC107828287, LOC107828708, LOC107830079
Mixed, incl. Malectin domain, and Leucine rich repeat 4: LOC107764431, LOC107765200, LOC107765264, LOC107767265, LOC107769566, LOC107774090, LOC107774387, LOC107779553, LOC107785550, LOC107785829, LOC107786582, LOC107790221, LOC107794485, LOC107802339, LOC107805244, LOC107809596, LOC107812147, LOC107821115, LOC107828287
Mixed, incl. Regulation of floral organ abscission, and Malectin domain: LOC107764431, LOC107767265, LOC107769566, LOC107774090, LOC107774387, LOC107785550, LOC107785829, LOC107786582, LOC107790221, LOC107805244, LOC107821115
Mixed, incl. Regulation of floral organ abscission, and Malectin domain: LOC107767265, LOC107769566, LOC107774387, LOC107785829, LOC107786582, LOC107821115
Mixed, incl. Regulation of floral organ abscission, and Malectin domain: LOC107764431, LOC107774090, LOC107785550, LOC107790221, LOC107805244
Mixed, incl. Receptor serine/threonine kinase binding, and Leucine rich repeat 4: LOC107765200, LOC107779553, LOC107802339, LOC107809596, LOC107812147, LOC107828287
Malectin domain, and Pollen receptor-like kinase 1-6/SFR4-like: LOC107786183, LOC107790163, LOC107796945, LOC107800589, LOC107830079
Mixed, incl. Receptor serine/threonine kinase binding, and Leucine Rich repeat: LOC107761564, LOC107766779, LOC107788961, LOC107790703, LOC107801498, LOC107801521, LOC107811294, LOC107816155, LOC107817655, LOC107827482
Mixed, incl. Receptor serine/threonine kinase binding, and Leucine Rich repeat: LOC107766779, LOC107790703, LOC107801521, LOC107816155, LOC107827482
Leucine Rich repeat, and Leucine rich repeat N-terminal domain: LOC107761564, LOC107788961, LOC107801498, LOC107811294, LOC107817655
Mixed, incl. Detection of hormone stimulus, and cGMP metabolic process: LOC107760318, LOC107768234, LOC107777461, LOC107777593, LOC107779702, LOC107780069, LOC107788233, LOC107793276, LOC107793312, LOC107793824, LOC107800972, LOC107801107, LOC107804670, LOC107805573, LOC107811761, LOC107812548, LOC107813269, LOC107814540, LOC107823930, LOC107826099
cGMP metabolic process, and Detection of hormone stimulus: LOC107760318, LOC107777593, LOC107779702, LOC107780069, LOC107793824, LOC107805573, LOC107811761, LOC107813269, LOC107823930, LOC107826099
cGMP metabolic process, and Leucine rich repeat 4: LOC107760318, LOC107779702, LOC107793824, LOC107811761, LOC107813269
Mixed, incl. Lon protease, N-terminal domain superfamily, and Peptidyl-prolyl cis-trans isomerase CYP37-like: LOC107761885, LOC107761886, LOC107765860, LOC107774787, LOC107775472, LOC107782611, LOC107793233, LOC107802008, LOC107810160, LOC107816598, LOC107831330
Mixed, incl. pH reduction, and Detection of bacterium: LOC107788233, LOC107793276, LOC107793312, LOC107801107, LOC107812548, LOC107814540
Mixed, incl. Longitudinal axis specification, and Malectin domain: LOC107761968, LOC107762637, LOC107767673, LOC107768681, LOC107777635, LOC107779396, LOC107780923, LOC107781357, LOC107784544, LOC107796610, LOC107801313, LOC107813786, LOC107822161, LOC107822449
Malectin domain, and Leucine rich repeat N-terminal domain: LOC107761968, LOC107762637, LOC107767673, LOC107779396, LOC107780923
Longitudinal axis specification: LOC107777635, LOC107784544, LOC107796610, LOC107801313, LOC107813786
Mixed, incl. Peptidyl-prolyl cis-trans isomerase CYP37-like, and Peptidyl-prolyl cis-trans isomerase CYP26-2-like: LOC107765860, LOC107775472, LOC107782611, LOC107793233, LOC107831330
Peptide hormone binding, and C-terminally encoded peptide: LOC107768089, LOC107779037, LOC107782941, LOC107810817, LOC107821516, LOC107827825
Leucine-rich repeat, typical subtype: LOC107761615, LOC107762990, LOC107784076, LOC107813428, LOC107828434
Rx, N-terminal, and Leucine Rich Repeat: LOC107775388, LOC107777954, LOC107794652, LOC107801951, LOC107825824
Response to insect, and Mitochondrial carrier protein: LOC107761125, LOC107776967, LOC107781786, LOC107786024, LOC107793451, LOC107807488
Mixed, incl. Pollen receptor-like kinase 1-6/SFR4-like, and Cytochrome b561 and DOMON domain-containing protein: LOC107761001, LOC107767734, LOC107767819, LOC107776524, LOC107777677, LOC107782511, LOC107785773, LOC107789629, LOC107790537, LOC107799309, LOC107799760, LOC107801331, LOC107812711, LOC107812680, LOC107824488, LOC107824767, LOC107827313, LOC107828806, LOC107807243
Pollen receptor-like kinase 1-6/SFR4-like, and Cytochrome b561 and DOMON domain-containing protein: LOC107767734, LOC107767819, LOC107777677, LOC107782511, LOC107785773, LOC107789629, LOC107790537, LOC107799309, LOC107801331, LOC107824767, LOC107828806
Pollen receptor-like kinase 1-6/SFR4-like, and Leucine rich repeat N-terminal domain: LOC107767734, LOC107767819, LOC107777677, LOC107789629, LOC107801331, LOC107828806
Mixed, incl. Leucine rich repeat N-terminal domain: LOC107761001, LOC107776524, LOC107812711, LOC107812680, LOC107824488, LOC107827313
